Pentose phosphate pathway in Bauldia litoralis

Class: Carbohydrate degradation. Proteins placed by automatic annotation (unreviewed entries).

Sub-pathway: D-ribose 5-phosphate from D-ribulose 5-phosphate (non-oxidative stage)
Step 1 of 1: ribose-5-phosphate isomerase (EC 5.3.1.6). Genes: rpiA (SAMN02982931_02504, A0A1G6CHB7)
  aldehydo-D-ribose 5-phosphate = D-ribulose 5-phosphate [RHEA:14657]

Sub-pathway: D-glyceraldehyde 3-phosphate and beta-D-fructose 6-phosphate from D-ribose 5-phosphate and D-xylulose 5-phosphate (non-oxidative stage)
Step 2 of 3: transaldolase (EC 2.2.1.2). Genes: tal (SAMN02982931_02665, A0A1G6CRT0)
  D-sedoheptulose 7-phosphate + D-glyceraldehyde 3-phosphate = D-erythrose 4-phosphate + beta-D-fructose 6-phosphate [RHEA:17053]

Sub-pathway: D-ribulose 5-phosphate from D-glucose 6-phosphate (oxidative stage)
Step 1 of 3: glucose-6-phosphate dehydrogenase (NADP(+)) (EC 1.1.1.49); glucose-6-phosphate dehydrogenase [NAD(P)(+)] (EC 1.1.1.363). Genes: zwf (SAMN02982931_02591, A0A1G6CQ68), zwf (SAMN02982931_02667, A0A1G6CRZ2)
  D-glucose 6-phosphate + NADP(+) = 6-phospho-D-glucono-1,5-lactone + NADPH + H(+) [RHEA:15841]
Step 2 of 3: 6-phosphogluconolactonase (EC 3.1.1.31). Genes: pgl (SAMN02982931_02669, A0A1G6CSB6)
  6-phospho-D-glucono-1,5-lactone + H2O = 6-phospho-D-gluconate + H(+) [RHEA:12556]
Step 3 of 3: phosphogluconate dehydrogenase (NADP(+)-dependent, decarboxylating) (EC 1.1.1.44). Genes: SAMN02982931_00622 (A0A1G6AHC4)
  6-phospho-D-gluconate + NADP(+) = D-ribulose 5-phosphate + CO2 + NADPH [RHEA:10116]

Not placed at a step:
Other members. Genes: SAMN02982931_02666 (A0A1G6CRX4)
